Pyruvate fermentation in Corallincola holothuriorum

Class: Fermentation. Proteins placed by automatic annotation (unreviewed entries).

Sub-pathway: formate from pyruvate
Step 1 of 1: formate C-acetyltransferase (EC 2.3.1.54). Genes: pflB (DU002_02430, A0A368NRV2)
  formate + acetyl-CoA = pyruvate + CoA [RHEA:11844]
